# Park7
Organism: Rattus norvegicus (translated from human by orthology)
Evidence: text mining, prediction, high-throughput screens or automatic expansion of pathway diagrams; not curated as such by hand
Identifier: A0A8I6GCY6

Text-mined or predicted regulation:
Sp1 (Transcription factor Sp1) induces transcription of Park7 [ExTRI, TFactS, TRRD, DoRothEA confidence D; PMID 11223268, 17949781, 24348900]
Tp53 (Cellular tumor antigen p53) induces transcription of Park7 [ExTRI; PMID 23149933, 23447676]
A0A0G2JSI8 induces transcription of Park7 [ExTRI; PMID 16356647]
A0A8I5ZMQ8 regulates transcription of Park7 [PAZAR, DoRothEA confidence D; PMID 21795385]
A6HC66 induces transcription of Park7 [ExTRI; PMID 19144925]
Ets1 regulates transcription of Park7 [PAZAR, DoRothEA confidence D; PMID 20019798]
Hnf4a regulates transcription of Park7 [PAZAR, DoRothEA confidence D; PMID 21646355]
Klf17 represses transcription of Park7 [ExTRI; PMID 24504364]
Sp3 induces transcription of Park7 [ExTRI; PMID 17949781]
Transcription factors without a cited paper, each regulates transcription of Park7: A0A8I6AE94, A6KCI3, Elk1, Stat5b, Zfx [ReMap, DoRothEA confidence D]; A6IHU9, Egr1, Esr1, Fos, Tfap2c, Zfp263 [PAZAR, DoRothEA confidence D]; Ep300, Nrf1 [ENCODE-proximal]; Srebf1 [JASPAR, ReMap, DoRothEA confidence C]